PHAs Metabolism in Truepera radiovictrix DSM 17093
Subsystem of EMBL GEMs Truepera radiovictrix DSM 17093, a genome-scale metabolic model of Truepera radiovictrix DSM 17093. It holds 10 reactions and 1 gene.
The model file names no subsystems; reactions are grouped by the subsystem or pathway that their identifiers have in BiGG, VMH, KEGG or MetaCyc, so a group may be only a fragment of its pathway.

- (R)-3-Hydroxydecanoyl-[acyl-carrier protein] + Coenzyme A ⇌ Acyl carrier protein + (R)-Hydroxydecanoyl-CoA in the cytosol. 3 Hydroxyacyl ACPCoA Transacylase, no gene assigned.
- (R)-3-Hydroxydodecanoyl-[acyl-carrier protein] + Coenzyme A ⇌ Acyl carrier protein + (R)-3-Hydroxydodecanoyl-CoA in the cytosol. 3 Hydroxyacyl ACPCoA Transacylase, no gene assigned.
- (R)-3-Hydroxytetradecanoyl-[acyl-carrier protein] + Coenzyme A ⇌ Acyl carrier protein + (R)-3-hydroxytetradecanoyl-coa in the cytosol. 3 Hydroxyacyl ACPCoA Transacylase, no gene assigned.
- (R)-3-Hydroxyhexanoyl-[acyl-carrier protein] + Coenzyme A ⇌ Acyl carrier protein + (R)-Hydroxyhexanoyl-CoA in the cytosol. 3 Hydroxyacyl ACPCoA Transacylase, no gene assigned.
- (R)-3-Hydroxyoctanoyl-[acyl-carrier protein] + Coenzyme A ⇌ Acyl carrier protein + (R)-Hydroxyoctanoyl-CoA in the cytosol. 3 Hydroxyacyl ACPCoA Transacylase, no gene assigned.
- 3-Oxooctanoyl-CoA + H+ + Nicotinamide adenine dinucleotide phosphate - reduced ⇌ Nicotinamide adenine dinucleotide phosphate + (R)-Hydroxyoctanoyl-CoA in the cytosol. 3R  3 Hydroxyacyl CoANADP oxidoreductase (EC 1.1.1.36), encoded by WP_013179254.1.
- 3-Oxohexanoyl-CoA + H+ + Nicotinamide adenine dinucleotide phosphate - reduced ⇌ Nicotinamide adenine dinucleotide phosphate + (R)-Hydroxyhexanoyl-CoA in the cytosol. 3R  3 Hydroxyacyl CoANADP oxidoreductase (EC 1.1.1.36), encoded by WP_013179254.1.
- 3-Oxotetradecanoyl-CoA + H+ + Nicotinamide adenine dinucleotide phosphate - reduced ⇌ Nicotinamide adenine dinucleotide phosphate + (R)-3-hydroxytetradecanoyl-coa in the cytosol. 3R  3 Hydroxyacyl CoANADP oxidoreductase (EC 1.1.1.36), encoded by WP_013179254.1.
- 3-Oxododecanoyl-CoA + H+ + Nicotinamide adenine dinucleotide phosphate - reduced ⇌ Nicotinamide adenine dinucleotide phosphate + (R)-3-Hydroxydodecanoyl-CoA in the cytosol. R  Hydroxyacyl CoANADP oxidoreductase, encoded by WP_013179254.1.
- 3-Oxodecanoyl-CoA + H+ + Nicotinamide adenine dinucleotide phosphate - reduced ⇌ Nicotinamide adenine dinucleotide phosphate + (R)-Hydroxydecanoyl-CoA in the cytosol. 3R  3 Hydroxyacyl CoANADP oxidoreductase (EC 1.1.1.36), encoded by WP_013179254.1.